Flp/Tad pili in Methanobrevibacter ruminantium M1

Genome GCF_000024185.1 (Euryarchaeota); 3 of 12 orthologous groups present.

- CpaA, Flp/Tad pilus assembly peptidase CpaA/TadV (COG4960): MRU_RS06180 (WP_012956033.1, 302 aa)
- CpaF, Flp/Tad pilus assembly ATPase CpaF/TadA (COG4962): MRU_RS02645 (WP_012955324.1, 504 aa)
- TadC, Flp/Tad pilus assembly platform protein TadC (COG2064): MRU_RS02660 (WP_052292136.1, 228 aa), MRU_RS03405 (WP_012955472.1, 309 aa)
Not found in this genome: CpaB (COG3745), CpaC (COG4964), CpaE (COG4963), Flp (COG3847), RcpB (COG6008), TadB (COG4965), TadD (COG5010), TadE (COG4961), TadF (COG6007)
